Organism: Neomesorhizobium albiziae. Proteins placed by automatic annotation (unreviewed entries).

Sub-pathway: D-alanine from L-alanine
Step 1 of 1: alanine racemase (EC 5.1.1.1). Genes: SAMN04488498_103337 (A0A1I3XL79)
  L-alanine = D-alanine [RHEA:20249]

Pathway: D-alanine biosynthesis (amino-acid biosynthesis) in Neomesorhizobium albiziae.
